Tetrahydrofolate interconversion in Fistulina hepatica ATCC 64428

Class: One-carbon metabolism. Proteins placed by automatic annotation (unreviewed entries).

Member: glycine hydroxymethyltransferase (EC 2.1.2.1). Genes: FISHEDRAFT_76926 (A0A0D7A2P5)
  (6R)-5,10-methylene-5,6,7,8-tetrahydrofolate + glycine + H2O = (6S)-5,6,7,8-tetrahydrofolate + L-serine [RHEA:15481]
Other members. Genes: FISHEDRAFT_40653 (A0A0D7AG35), FISHEDRAFT_63385 (A0A0D7ARE2)
